One subsystem of Path2Models BMID000000141967, a genome-scale metabolic model of Aedes aegypti: 91 reactions and 115 genes.
The model assigns no subsystems; reactions are grouped by the KEGG pathway of their KEGG reaction, so a group may be only a fragment of its pathway. Arrows are two-way because the pipeline did not curate directions.

1. ATP:pyruvate 2-O-phosphotransferase, EC 2.7.1.40
   pyruvate + ATP ⇌ H(+) + ADP + phosphoenolpyruvate  (intracellular)
   Genes: AaeL_AAEL012576 or AaeL_AAEL014913 or AaeL_AAEL004107 or AaeL_AAEL011098 or AaeL_AAEL012359

2. GTP:pyruvate 2-O-phosphotransferase, EC 2.7.1.40
   H(+) + pyruvate + GTP ⇌ H(+) + GDP(2-) + phosphoenolpyruvate  (intracellular)
   Genes: AaeL_AAEL012576 or AaeL_AAEL014913 or AaeL_AAEL004107 or AaeL_AAEL011098 or AaeL_AAEL012359

3. 2'-Deoxyguanosine 5'-diphosphate:oxidized-thioredoxin 2'-oxidoreductase, EC 1.17.4.1
   thioredoxin + GDP(2-) ⇌ thioredoxin disulfide + H2O + dGDP  (intracellular)
   Genes: AaeL_AAEL010644 or AaeL_AAEL010691

4. ATP:dGMP phosphotransferase, EC 2.7.4.12, 2.7.4.8
   dGDP + ADP ⇌ ATP + dGMP(2-)  (intracellular)
   Genes: AaeL_AAEL011006

5. 2'-Deoxyguanosine 5'-monophosphate phosphohydrolase, EC 3.1.3.2, 3.1.3.31, 3.1.3.5, 3.1.3.6, 3.6.1.11
   H2O + dGMP(2-) ⇌ 2'-deoxyguanosine + phosphate  (intracellular)
   Genes: AaeL_AAEL000258 or AaeL_AAEL000575 or AaeL_AAEL005833 or AaeL_AAEL010986

6. Deoxyguanosine:orthophosphate ribosyltransferase, EC 2.4.2.1, 2.4.2.4
   guanine + 2-deoxy-alpha-D-ribose 1-phosphate(2-) ⇌ 2'-deoxyguanosine + phosphate  (intracellular)
   Genes: AaeL_AAEL002269

7. ATP:deoxyguanosine 5'-phosphotransferase, EC 2.7.1.113, 2.7.1.74
   H(+) + dGMP(2-) + ADP ⇌ ATP + 2'-deoxyguanosine  (intracellular)
   Genes: AaeL_AAEL000258 or AaeL_AAEL000575 or AaeL_AAEL005833 or AaeL_AAEL010986

8. 2'-Deoxyguanosine 5'-triphosphate diphosphohydrolase, EC 3.5.4.25, 3.6.1.-, 3.6.1.19, 3.6.1.23, 3.6.1.55, 3.6.1.56
   H2O + dGTP(3-) ⇌ H(+) + diphosphate(3-) + dGMP(2-)  (intracellular)
   Genes: AaeL_AAEL008605

9. 5-phosphoribosylamine:diphosphate phospho-alpha-D-ribosyltransferase (glutamate-amidating), EC 2.4.2.14
   H2O + L-glutamine zwitterion + 5-phosphoribosyl diphosphate ⇌ diphosphate(3-) + 5-phosphonato-D-ribosylaminium(1-) + L-glutamate  (intracellular)
   Genes: AaeL_AAEL003581

10. Xanthosine-5'-phosphate:L-glutamine amido-ligase (AMP-forming), EC 6.3.4.1, 6.3.5.2
   H2O + 5'-xanthylate(2-) + ATP + L-glutamine zwitterion ⇌ 2 H(+) + diphosphate(3-) + GMP(3-) + AMP + L-glutamate  (intracellular)
   Genes: AaeL_AAEL001869

11. 5'-Phosphoribosylformylglycinamide:L-glutamine amido-ligase (ADP-forming), EC 6.3.5.3
   H2O + ATP + L-glutamine zwitterion + N(2)-formyl-N(1)-(5-phospho-D-ribosyl)glycinamide(2-) ⇌ H(+) + 2-(Formamido)-N1-(5-prime-phosphoribosyl)acetamidine + ADP + L-glutamate + phosphate  (intracellular)
   Genes: AaeL_AAEL005384

12. 2-(Formamido)-N1-(5-phosphoribosyl)acetamidine cyclo-ligase (ADP-forming), EC 6.3.3.1
   H(+) + ATP + 2-(Formamido)-N1-(5-prime-phosphoribosyl)acetamidine ⇌ H(+) + 5-amino-1-(5-phosphonato-D-ribosyl)imidazol-3-ium + ADP + phosphate  (intracellular)
   Genes: AaeL_AAEL010640

13. 1-(5-phospho-D-ribosyl)-5-amino-4-imidazolecarboxylate carboxy-lyase, EC 4.1.1.21
   2 H(+) + 5-amino-1-(5-phosphonato-D-ribosyl)imidazole-4-carboxylate ⇌ CO(2) + 5-amino-1-(5-phosphonato-D-ribosyl)imidazol-3-ium  (intracellular)
   Genes: AaeL_AAEL003606

14. 2-oxo-4-hydroxy-4-carboxy-5-ureidoimidazoline decarboxylase, EC 4.1.1.-, 4.1.1.n1
   H(+) + 5-hydroxy-2-oxo-4-ureido-2,5-dihydro-1H-imidazole-5-carboxylate ⇌ CO(2) + Allantoin  (intracellular)
   Genes: AaeL_AAEL002087 or AaeL_AAEL014556 or AaeL_AAEL015053

15. Allantoin amidohydrolase, EC 3.5.2.5
   H2O + Allantoin ⇌ H(+) + allantoate  (intracellular)
   Genes: AaeL_AAEL007653

16. Allantoate amidinohydrolase, EC 3.5.3.4
   H2O + allantoate ⇌ urea + (-)-ureidoglycolate  (intracellular)
   Genes: AaeL_AAEL014045

17. Xanthosine-5'-phosphate:ammonia ligase (AMP-forming), EC 6.3.4.1, 6.3.5.2
   2 H(+) + diphosphate(3-) + GMP(3-) + AMP ⇌ NH4(+) + 5'-xanthylate(2-) + ATP  (intracellular)
   Genes: AaeL_AAEL001869

18. AMP aminohydrolase, EC 3.5.4.17, 3.5.4.6
   H(+) + AMP + H2O ⇌ IMP(2-) + NH4(+)  (intracellular)
   Genes: AaeL_AAEL015410

19. IMP:L-aspartate ligase (GDP-forming), EC 6.3.4.4
   H(+) + IMP(2-) + L-aspartate(1-) + GTP ⇌ 2 H(+) + GDP(2-) + N(6)-(1,2-dicarboxylatoethyl)-AMP(4-) + phosphate  (intracellular)
   Genes: AaeL_AAEL003161

20. GDP phosphohydrolase, EC 3.6.1.42, 3.6.1.5, 3.6.1.6
   H2O + GDP(2-) ⇌ H(+) + GMP(3-) + phosphate  (intracellular)
   Genes: AaeL_AAEL005662 or AaeL_AAEL006659

21. Guanosine 5'-monophosphate phosphohydrolase, EC 3.1.3.1, 3.1.3.2, 3.1.3.25, 3.1.3.31, 3.1.3.5, 3.1.3.6, 3.6.1.11
   guanosine + phosphate ⇌ GMP(3-) + H2O  (intracellular)
   Genes: AaeL_AAEL000258 or AaeL_AAEL000575 or AaeL_AAEL005833 or AaeL_AAEL010986

22. ATP:GMP phosphotransferase, EC 2.7.4.8
   H(+) + GMP(3-) + ATP ⇌ GDP(2-) + ADP  (intracellular)
   Genes: AaeL_AAEL011006

23. guanosine-3',5'-bis(diphosphate) 3'-diphosphohydrolase, EC 3.1.7.2
   H(+) + guanosine 3',5'-bis(diphosphate) + H2O ⇌ diphosphate(3-) + GDP(2-)  (intracellular)
   Genes: AaeL_AAEL012581

24. polyribonucleotide:phosphate guanylyltransferase, EC 2.7.7.8
   A 3'-phosphopolynucleotide + phosphate ⇌ GDP(2-) + A 3'-phosphopolynucleotide  (intracellular)
   Genes: AaeL_AAEL000922

25. polyribonucleotide:phosphate adenylyltransferase, EC 2.7.7.8
   A 3'-phosphopolynucleotide + phosphate ⇌ A 3'-phosphopolynucleotide + ADP  (intracellular)
   Genes: AaeL_AAEL000922

26. ATP:polynucleotide adenylyltransferase, EC 2.7.7.19, 2.7.7.48, 2.7.7.6
   ATP + A 3'-phosphopolynucleotide ⇌ diphosphate(3-) + A 3'-phosphopolynucleotide  (intracellular)
   Genes: AaeL_AAEL000677 or AaeL_AAEL001400 or AaeL_AAEL001831 or AaeL_AAEL003401 or AaeL_AAEL003552 or AaeL_AAEL003786 or AaeL_AAEL006661 or LOC110681535 or AaeL_AAEL007568 or AaeL_AAEL008716 or AaeL_AAEL008755 or AaeL_AAEL008794 or AaeL_AAEL009202 or AaeL_AAEL010468 or AaeL_AAEL010617 or AaeL_AAEL011087 or AaeL_AAEL011692 or AaeL_AAEL011701 or AaeL_AAEL011866 or AaeL_AAEL012284 or AaeL_AAEL013134 or AaeL_AAEL013457 or AaeL_AAEL013700 or AaeL_AAEL014831 or AaeL_AAEL014869

27. GTP:RNA guanylyltransferase (DNA-directed), EC 2.7.7.48, 2.7.7.6
   A 3'-phosphopolynucleotide + GTP ⇌ diphosphate(3-) + A 3'-phosphopolynucleotide  (intracellular)
   Genes: AaeL_AAEL000677 or AaeL_AAEL001400 or AaeL_AAEL001831 or AaeL_AAEL003401 or AaeL_AAEL003552 or AaeL_AAEL003786 or AaeL_AAEL006661 or LOC110681535 or AaeL_AAEL007568 or AaeL_AAEL008716 or AaeL_AAEL008755 or AaeL_AAEL008794 or AaeL_AAEL009202 or AaeL_AAEL010468 or AaeL_AAEL010617 or AaeL_AAEL011087 or AaeL_AAEL011692 or AaeL_AAEL011701 or AaeL_AAEL011866 or AaeL_AAEL012284 or AaeL_AAEL013134 or AaeL_AAEL013457 or AaeL_AAEL013700 or AaeL_AAEL014831 or AaeL_AAEL014869

28. ATP diphosphate-lyase (cyclizing; 3',5'-cyclic-AMP-forming), EC 4.6.1.1
   ATP ⇌ diphosphate(3-) + 3',5'-cyclic AMP(1-)  (intracellular)
   Genes: AaeL_AAEL000062 or AaeL_AAEL005177 or AaeL_AAEL008859 or AaeL_AAEL009022 or AaeL_AAEL009343 or AaeL_AAEL009344 or AaeL_AAEL012294

29. adenosine 3',5'-phosphate 5'-nucleotidohydrolase, EC 3.1.4.17, 3.1.4.53
   H2O + 3',5'-cyclic AMP(1-) ⇌ H(+) + AMP  (intracellular)
   Genes: AaeL_AAEL001492 or AaeL_AAEL001629 or AaeL_AAEL010539 or AaeL_AAEL013342 or AaeL_AAEL013900

30. Deoxyadenosine 5'-triphosphate:DNA deoxynucleotidyltransferase (DNA-directed), EC 2.7.7.7
   diphosphate(3-) + DNA ⇌ dATP + DNA  (intracellular)
   Genes: AaeL_AAEL001764 or AaeL_AAEL002785 or AaeL_AAEL002800 or AaeL_AAEL003935 or AaeL_AAEL004698 or AaeL_AAEL007541 or AaeL_AAEL007692 or AaeL_AAEL008247 or AaeL_AAEL010085 or AaeL_AAEL012669 or AaeL_AAEL014178 or AaeL_AAEL014314 or AaeL_AAEL009851 or AaeL_AAEL011352 or AaeL_AAEL015671

31. ATP:dADP phosphotransferase, EC 2.7.4.6
   ATP + dADP ⇌ dATP + ADP  (intracellular)
   Genes: AaeL_AAEL004107 or AaeL_AAEL011098 or AaeL_AAEL012359 or AaeL_AAEL012576 or AaeL_AAEL014913

32. dATP:pyruvate 2-O-phosphotransferase, EC 2.7.1.40
   pyruvate + dATP ⇌ H(+) + dADP + phosphoenolpyruvate  (intracellular)
   Genes: AaeL_AAEL012576 or AaeL_AAEL014913 or AaeL_AAEL004107 or AaeL_AAEL011098 or AaeL_AAEL012359

33. 2'-Deoxyadenosine 5'-diphosphate:oxidized-thioredoxin 2'-oxidoreductase, EC 1.17.4.1
   thioredoxin + ADP ⇌ thioredoxin disulfide + H2O + dADP  (intracellular)
   Genes: AaeL_AAEL010644 or AaeL_AAEL010691

34. ATP:dAMP phosphotransferase, EC 2.7.4.11, 2.7.4.3
   dADP + ADP ⇌ ATP + dAMP  (intracellular)
   Genes: AaeL_AAEL000629 or AaeL_AAEL009337 or AaeL_AAEL012731

35. 2'-Deoxyadenosine 5'-monophosphate phosphohydrolase, EC 3.1.3.5
   H2O + dAMP ⇌ 2'-deoxyadenosine + phosphate  (intracellular)
   Genes: AaeL_AAEL000258 or AaeL_AAEL000575 or AaeL_AAEL005833 or AaeL_AAEL010986

36. Deoxyadenosine aminohydrolase, EC 3.5.4.17, 3.5.4.4
   H(+) + H2O + 2'-deoxyadenosine ⇌ NH4(+) + 2'-deoxyinosine  (intracellular)
   Genes: AaeL_AAEL009191 or AaeL_AAEL015233

37. Deoxyinosine:orthophosphate ribosyltransferase, EC 2.4.2.1, 2.4.2.4
   hypoxanthine + 2-deoxy-alpha-D-ribose 1-phosphate(2-) ⇌ phosphate + 2'-deoxyinosine  (intracellular)
   Genes: AaeL_AAEL002269

38. Adenosine aminohydrolase, EC 3.5.4.4
   H(+) + H2O + adenosine ⇌ NH4(+) + inosine  (intracellular)
   Genes: AaeL_AAEL009191 or AaeL_AAEL015233

39. Inosine 5'-monophosphate phosphohydrolase, EC 3.1.3.1, 3.1.3.31, 3.1.3.5
   inosine + phosphate ⇌ IMP(2-) + H2O  (intracellular)
   Genes: AaeL_AAEL000258 or AaeL_AAEL000575 or AaeL_AAEL005833 or AaeL_AAEL010986

40. IMP:NAD+ oxidoreductase, EC 1.1.1.205
   H(+) + NADH(2-) + 5'-xanthylate(2-) ⇌ IMP(2-) + H2O + NAD(+)  (intracellular)
   Genes: AaeL_AAEL009273

41. Inosine 5'-triphosphate pyrophosphohydrolase, EC 3.6.1.-, 3.6.1.19, 3.6.1.8
   H2O + ITP(3-) ⇌ H(+) + diphosphate(3-) + IMP(2-)  (intracellular)
   Genes: AaeL_AAEL008605

42. IDP phosphohydrolase, EC 3.1.3.2, 3.1.3.31, 3.6.1.15, 3.6.1.42, 3.6.1.5, 3.6.1.6, 3.6.1.9, 3.6.4.9
   H2O + IDP ⇌ H(+) + IMP(2-) + phosphate  (intracellular)
   Genes: AaeL_AAEL005662 or AaeL_AAEL006659

43. IMP 1,2-hydrolase (decyclizing), EC 2.1.2.3, 3.5.4.10
   IMP(2-) + H2O ⇌ 5-formamido-1-(5-phospho-D-ribosyl)imidazole-4-carboxamide(2-)  (intracellular)
   Genes: AaeL_AAEL012825

44. 10-Formyltetrahydrofolate:5'-phosphoribosyl-5-amino-4-imidazolecarboxamide formyltransferase, EC 2.1.2.3
   10-formyltetrahydrofolate(2-) + 5-amino-1-(5-phospho-D-ribosyl)imidazole-4-carboxamide(2-) ⇌ 5-formamido-1-(5-phospho-D-ribosyl)imidazole-4-carboxamide(2-) + (6S)-5,6,7,8-tetrahydrofolate  (intracellular)
   Genes: AaeL_AAEL012825 or AaeL_AAEL006085 or AaeL_AAEL010640

45. 5-formaminoimidazole-4-carboxamide-1-beta-D-ribofuranosyl 5'-monophosphate synthetase, EC 6.3.4.-
   ATP + 5-amino-1-(5-phospho-D-ribosyl)imidazole-4-carboxamide(2-) + formate ⇌ 5-formamido-1-(5-phospho-D-ribosyl)imidazole-4-carboxamide(2-) + ADP + phosphate  (intracellular)
   Genes: AaeL_AAEL012825

46. 10-Formyltetrahydrofolate:5'-phosphoribosylglycinamide formyltransferase, EC 2.1.2.2
   H(+) + N(2)-formyl-N(1)-(5-phospho-D-ribosyl)glycinamide(2-) + (6S)-5,6,7,8-tetrahydrofolate ⇌ 10-formyltetrahydrofolate(2-) + N(1)-(5-phospho-D-ribosyl)glycinamide(1-)  (intracellular)
   Genes: AaeL_AAEL010640 or AaeL_AAEL006085 or AaeL_AAEL012825

47. 5-Phospho-D-ribosylamine:glycine ligase (ADP-forming), EC 6.3.4.13
   H(+) + N(1)-(5-phospho-D-ribosyl)glycinamide(1-) + ADP + phosphate ⇌ glycine + ATP + 5-phosphonato-D-ribosylaminium(1-)  (intracellular)
   Genes: AaeL_AAEL010640

48. AMP:diphosphate phospho-D-ribosyltransferase, EC 2.4.2.7, 2.4.2.8
   adenine + 5-phosphoribosyl diphosphate ⇌ diphosphate(3-) + AMP  (intracellular)
   Genes: AaeL_AAEL005976

49. GTP diphosphate-lyase (cyclizing; 3',5'-cyclic-GMP-forming), EC 4.6.1.1, 4.6.1.2
   diphosphate(3-) + 3',5'-cyclic GMP(1-) ⇌ GTP  (intracellular)
   Genes: AaeL_AAEL001457 or AaeL_AAEL005330 or AaeL_AAEL005442 or AaeL_AAEL006806 or AaeL_AAEL011318 or AaeL_AAEL015372 or AaeL_AAEL000062 or AaeL_AAEL005177 or AaeL_AAEL008859 or AaeL_AAEL009022 or AaeL_AAEL009343 or AaeL_AAEL009344 or AaeL_AAEL012294

50. Deoxyguanosine 5'-triphosphate:DNA deoxynucleotidyltransferase (DNA-directed), EC 2.7.7.7
   diphosphate(3-) + DNA ⇌ dGTP(3-) + DNA  (intracellular)
   Genes: AaeL_AAEL001764 or AaeL_AAEL002785 or AaeL_AAEL002800 or AaeL_AAEL003935 or AaeL_AAEL004698 or AaeL_AAEL007541 or AaeL_AAEL007692 or AaeL_AAEL008247 or AaeL_AAEL010085 or AaeL_AAEL012669 or AaeL_AAEL014178 or AaeL_AAEL014314 or AaeL_AAEL009851 or AaeL_AAEL011352 or AaeL_AAEL015671

51. ATP:dGDP phosphotransferase, EC 2.7.4.6
   H(+) + ATP + dGDP ⇌ dGTP(3-) + ADP  (intracellular)
   Genes: AaeL_AAEL004107 or AaeL_AAEL011098 or AaeL_AAEL012359 or AaeL_AAEL012576 or AaeL_AAEL014913

52. dGTP:pyruvate 2-O-phosphotransferase, EC 2.7.1.40
   pyruvate + dGTP(3-) ⇌ H(+) + dGDP + phosphoenolpyruvate  (intracellular)
   Genes: AaeL_AAEL012576 or AaeL_AAEL014913 or AaeL_AAEL004107 or AaeL_AAEL011098 or AaeL_AAEL012359

53. ATP:sulfate adenylyltransferase, EC 2.7.7.4
   H(+) + ATP + sulfate ⇌ diphosphate(3-) + adenosine 5'-phosphosulfate  (intracellular)
   Genes: AaeL_AAEL005605

54. ATP:adenylylsulfate 3'-phosphotransferase, EC 2.7.1.25
   H(+) + 3'-phosphoadenosine-5'-phosphosulfate + ADP ⇌ adenosine 5'-phosphosulfate + ATP  (intracellular)
   Genes: AaeL_AAEL005605 or AaeL_AAEL004566 or AaeL_AAEL005054

55. GTP diphosphohydrolase (diphosphate-forming), EC 3.5.4.25, 3.6.1.19, 3.6.1.55, 3.6.1.8, 3.6.1.9
   H2O + GTP ⇌ H(+) + diphosphate(3-) + GMP(3-)  (intracellular)
   Genes: AaeL_AAEL008605

56. Guanosine 3',5'-cyclic phosphate 5'-nucleotidohydrolase, EC 3.1.4.17, 3.1.4.35
   H2O + 3',5'-cyclic GMP(1-) ⇌ H(+) + GMP(3-)  (intracellular)
   Genes: AaeL_AAEL001492 or AaeL_AAEL001629 or AaeL_AAEL003437 or AaeL_AAEL009630 or AaeL_AAEL010539 or AaeL_AAEL013342 or AaeL_AAEL013900

57. P1,P4-bis(5'-guanosyl)-tetraphosphate guanylylhydrolase, EC 3.6.1.17
   2 H(+) + GMP(3-) + GTP ⇌ P(1),P(4)-bis(5'-guanosyl) tetraphosphate(4-) + H2O  (intracellular)
   Genes: AaeL_AAEL002207

58. GMP:diphosphate 5-phospho-alpha-D-ribosyltransferase, EC 2.4.2.22, 2.4.2.7, 2.4.2.8
   guanine + 5-phosphoribosyl diphosphate ⇌ diphosphate(3-) + GMP(3-)  (intracellular)
   Genes: AaeL_AAEL005976

59. XTP pyrophosphohydrolase, EC 3.6.1.-, 3.6.1.19
   H(+) + diphosphate(3-) + 5'-xanthylate(2-) ⇌ XTP(3-) + H2O  (intracellular)
   Genes: AaeL_AAEL008605

60. P1,P4-Bis(5'-nucleosyl)-tetraphosphate nucleotidohydrolase, EC 3.6.1.17
   H2O + XppppX ⇌ H(+) + XTP(3-) + 5'-xanthylate(2-)  (intracellular)
   Genes: AaeL_AAEL002207

61. Xanthosine 5'-phosphate phosphohydrolase, EC 3.1.3.5
   H2O + 5'-xanthylate(2-) ⇌ xanthosine + phosphate  (intracellular)
   Genes: AaeL_AAEL000258 or AaeL_AAEL000575 or AaeL_AAEL005833 or AaeL_AAEL010986

62. Xanthosine:orthophosphate ribosyltransferase, EC 2.4.2.-, 2.4.2.1
   9H-xanthine + alpha-D-ribose 1-phosphate(2-) ⇌ xanthosine + phosphate  (intracellular)
   Genes: AaeL_AAEL002269

63. 2'-Deoxyinosine-5'-triphosphate pyrophosphohydrolase, EC 3.6.1.-, 3.6.1.19
   dITP + H2O ⇌ H(+) + diphosphate(3-) + dIMP  (intracellular)
   Genes: AaeL_AAEL008605

64. 1-(5'-Phosphoribosyl)-5-amino-4-imidazolecarboxamide:pyrophosphate phosphoribosyltransferase, EC 2.4.2.7
   5-phosphoribosyl diphosphate + 5-amino-4-imidazolecarboxyamide ⇌ diphosphate(3-) + 5-amino-1-(5-phospho-D-ribosyl)imidazole-4-carboxamide(2-)  (intracellular)
   Genes: AaeL_AAEL005976

65. hypoxanthine:NAD+ oxidoreductase, EC 1.1.1.204, 1.17.1.4
   H2O + hypoxanthine + NAD(+) ⇌ H(+) + NADH(2-) + 9H-xanthine  (intracellular)
   Genes: AaeL_AAEL002683 or AaeL_AAEL010384

66. xanthine:NAD+ oxidoreductase, EC 1.1.1.204, 1.17.1.4
   H(+) + NADH(2-) + 7,9-dihydro-1H-purine-2,6,8(3H)-trione ⇌ 9H-xanthine + H2O + NAD(+)  (intracellular)
   Genes: AaeL_AAEL002683 or AaeL_AAEL010384

67. urate,NADH:oxygen oxidoreductase (5-hydroxyisourate forming), EC 1.14.13.113
   H(+) + NADH(2-) + dioxygen + 7,9-dihydro-1H-purine-2,6,8(3H)-trione ⇌ 5-hydroxyisouric acid + H2O + NAD(+)  (intracellular)
   Genes: AaeL_AAEL002194

68. Urate:oxygen oxidoreductase, EC 1.7.3.3
   H2O + dioxygen + 7,9-dihydro-1H-purine-2,6,8(3H)-trione ⇌ 5-hydroxyisouric acid + hydrogen peroxide  (intracellular)
   Genes: AaeL_AAEL002194

69. Xanthine:oxygen oxidoreductase, EC 1.17.3.2
   hydrogen peroxide + 7,9-dihydro-1H-purine-2,6,8(3H)-trione ⇌ 9H-xanthine + H2O + dioxygen  (intracellular)
   Genes: AaeL_AAEL002683 or AaeL_AAEL010384

70. Hypoxanthine:oxygen oxidoreductase, EC 1.17.1.4, 1.17.3.2, 1.2.3.11
   H2O + hypoxanthine + dioxygen ⇌ 9H-xanthine + hydrogen peroxide  (intracellular)
   Genes: AaeL_AAEL002683 or AaeL_AAEL010384

71. Guanine aminohydrolase, EC 3.5.4.3
   H(+) + H2O + guanine ⇌ NH4(+) + 9H-xanthine  (intracellular)
   Genes: AaeL_AAEL003213

72. inosine:phosphate alpha-D-ribosyltransferase, EC 2.4.2.1, 2.4.2.15, 2.4.2.44
   hypoxanthine + alpha-D-ribose 1-phosphate(2-) ⇌ inosine + phosphate  (intracellular)
   Genes: AaeL_AAEL002269

73. Deoxyadenosine:orthophosphate ribosyltransferase, EC 2.4.2.1, 2.4.2.4
   adenine + 2-deoxy-alpha-D-ribose 1-phosphate(2-) ⇌ 2'-deoxyadenosine + phosphate  (intracellular)
   Genes: AaeL_AAEL002269

74. ATP:deoxyadenosine 5'-phosphotransferase, EC 2.7.1.74, 2.7.1.76
   H(+) + dAMP + ADP ⇌ ATP + 2'-deoxyadenosine  (intracellular)
   Genes: AaeL_AAEL000258 or AaeL_AAEL000575 or AaeL_AAEL005833 or AaeL_AAEL010986

75. ATP:GDP phosphotransferase, EC 2.7.4.6, 2.7.4.8
   H(+) + GTP + ADP ⇌ ATP + GDP(2-)  (intracellular)
   Genes: AaeL_AAEL004107 or AaeL_AAEL011098 or AaeL_AAEL012359 or AaeL_AAEL012576 or AaeL_AAEL014913

76. ATP:D-ribose-5-phosphate diphosphotransferase, EC 2.7.6.1
   H(+) + AMP + 5-phosphoribosyl diphosphate ⇌ ATP + D-ribose 5-phosphate  (intracellular)
   Genes: AaeL_AAEL004178

77. D-Ribose 1,5-phosphomutase, EC 5.4.2.2, 5.4.2.7
   alpha-D-ribose 1-phosphate(2-) ⇌ D-ribose 5-phosphate  (intracellular)
   Genes: AaeL_AAEL001480 or AaeL_AAEL010037

78. ADP-ribose ribophosphohydrolase, EC 3.6.1.-, 3.6.1.13, 3.6.1.21, 3.6.1.53
   H2O + ADP-D-ribose ⇌ 2 H(+) + AMP + D-ribose 5-phosphate  (intracellular)
   Genes: AaeL_AAEL013382

79. 1-(5-Phosphoribosyl)-5-amino-4-carboxyimidazole:L-aspartate ligase (ADP-forming), EC 6.3.2.6
   H(+) + (2S)-2-[5-amino-1-(5-O-phosphonato-beta-D-ribosyl)imidazole-4-carboxamido]succinate + ADP + phosphate ⇌ ATP + L-aspartate(1-) + 5-amino-1-(5-phosphonato-D-ribosyl)imidazole-4-carboxylate  (intracellular)
   Genes: AaeL_AAEL003606

80. ATP:ADP phosphatransferase, EC 2.4.2.12, 2.7.4.6, 3.6.4.10
   ATP + ADP ⇌ ATP + ADP  (intracellular)
   Genes: AaeL_AAEL004107 or AaeL_AAEL011098 or AaeL_AAEL012359 or AaeL_AAEL012576 or AaeL_AAEL014913

81. ATP:AMP phosphotransferase, EC 2.7.4.3
   AMP + ATP ⇌ 2 ADP  (intracellular)
   Genes: AaeL_AAEL000629 or AaeL_AAEL009337 or AaeL_AAEL012731

82. ATP:adenosine 5'-phosphotransferase, EC 2.7.1.20, 2.7.1.74
   H(+) + AMP + ADP ⇌ adenosine + ATP  (intracellular)
   Genes: AaeL_AAEL001102 or AaeL_AAEL001856 or AaeL_AAEL000258 or AaeL_AAEL000575 or AaeL_AAEL005833 or AaeL_AAEL010986

83. Adenosine 5'-monophosphate phosphohydrolase, EC 3.1.3.1, 3.1.3.2, 3.1.3.31, 3.1.3.5, 3.1.3.6, 3.6.1.11, 3.6.1.5, 3.6.1.9
   adenosine + phosphate ⇌ AMP + H2O  (intracellular)
   Genes: AaeL_AAEL000258 or AaeL_AAEL000575 or AaeL_AAEL005833 or AaeL_AAEL010986 or AaeL_AAEL001102 or AaeL_AAEL001856

84. Adenosine:phosphate alpha-D-ribosyltransferase, EC 2.4.2.1, 2.4.2.28
   adenosine + phosphate ⇌ adenine + alpha-D-ribose 1-phosphate(2-)  (intracellular)
   Genes: AaeL_AAEL002269

85. Adenosine ribohydrolase, EC 3.2.2.1, 3.2.2.7, 3.2.2.8
   H2O + adenosine ⇌ adenine + beta-D-ribose  (intracellular)
   Genes: AaeL_AAEL002269

86. guanosine:phosphate alpha-D-ribosyltransferase, EC 2.4.2.1, 2.4.2.15
   guanine + alpha-D-ribose 1-phosphate(2-) ⇌ guanosine + phosphate  (intracellular)
   Genes: AaeL_AAEL002269

87. ATP:IDP phosphotransferase, EC 2.7.4.6
   H(+) + ATP + IDP ⇌ ITP(3-) + ADP  (intracellular)
   Genes: AaeL_AAEL004107 or AaeL_AAEL011098 or AaeL_AAEL012359

88. guanosine 3'-diphosphate 5'-triphosphate 5'-phosphohydrolase, EC 3.6.1.11, 3.6.1.40
   2 H(+) + guanosine 3',5'-bis(diphosphate) + phosphate ⇌ H(+) + guanosine 3'-diphosphate 5'-triphosphate + H2O  (intracellular)
   Genes: AaeL_AAEL011602

89. P1,P4-bis(5'-adenosyl)-tetraphosphate adenylohydrolase, EC 3.6.1.17, 3.6.1.61
   2 H(+) + AMP + ATP ⇌ P(1),P(4)-bis(5'-adenosyl) tetraphosphate(4-) + H2O  (intracellular)
   Genes: AaeL_AAEL002207

90. ATP:dIDP phosphotransferase, EC 2.7.4.6
   dIDP + ATP ⇌ dITP + ADP  (intracellular)
   Genes: AaeL_AAEL004107 or AaeL_AAEL011098 or AaeL_AAEL012359

91. ATP phosphohydrolase, EC 3.6.3.6
   H2O + ATP ⇌ H(+) + ADP + phosphate  (intracellular)
   Genes: AaeL_AAEL011713

Genes: AaeL_AAEL012576, AaeL_AAEL014913, AaeL_AAEL004107, AaeL_AAEL011098, AaeL_AAEL012359, AaeL_AAEL004178, AaeL_AAEL001480, AaeL_AAEL010037, AaeL_AAEL010644, AaeL_AAEL010691, AaeL_AAEL002683, AaeL_AAEL010384, AaeL_AAEL003581, AaeL_AAEL010640, AaeL_AAEL006085, AaeL_AAEL012825, AaeL_AAEL003606, AaeL_AAEL000922, AaeL_AAEL001492, AaeL_AAEL001629, AaeL_AAEL010539, AaeL_AAEL013342, AaeL_AAEL013900, AaeL_AAEL000062, AaeL_AAEL005177, AaeL_AAEL008859, AaeL_AAEL009022, AaeL_AAEL009343, AaeL_AAEL009344, AaeL_AAEL012294, AaeL_AAEL000677, AaeL_AAEL001400, AaeL_AAEL001831, AaeL_AAEL003401, AaeL_AAEL003552, AaeL_AAEL003786, AaeL_AAEL006661, LOC110681535, AaeL_AAEL007568, AaeL_AAEL008716, AaeL_AAEL008755, AaeL_AAEL008794, AaeL_AAEL009202, AaeL_AAEL010468, AaeL_AAEL010617, AaeL_AAEL011087, AaeL_AAEL011692, AaeL_AAEL011701, AaeL_AAEL011866, AaeL_AAEL012284, AaeL_AAEL013134, AaeL_AAEL013457, AaeL_AAEL013700, AaeL_AAEL014831, AaeL_AAEL014869, AaeL_AAEL001764, AaeL_AAEL002785, AaeL_AAEL002800, AaeL_AAEL003935, AaeL_AAEL004698, AaeL_AAEL007541, AaeL_AAEL007692, AaeL_AAEL008247, AaeL_AAEL010085, AaeL_AAEL012669, AaeL_AAEL014178, AaeL_AAEL014314, AaeL_AAEL009851, AaeL_AAEL011352, AaeL_AAEL015671, AaeL_AAEL000629, AaeL_AAEL009337, AaeL_AAEL012731, AaeL_AAEL003161, AaeL_AAEL015410, AaeL_AAEL000258, AaeL_AAEL000575, AaeL_AAEL005833, AaeL_AAEL010986, AaeL_AAEL001102, AaeL_AAEL001856, AaeL_AAEL005976, AaeL_AAEL009191, AaeL_AAEL015233, AaeL_AAEL002269, AaeL_AAEL009273, AaeL_AAEL001869, AaeL_AAEL005662, AaeL_AAEL006659, AaeL_AAEL011006, AaeL_AAEL003213, AaeL_AAEL014045, AaeL_AAEL007653, AaeL_AAEL002194, AaeL_AAEL012581, AaeL_AAEL011602, AaeL_AAEL001457, AaeL_AAEL005330, AaeL_AAEL005442, AaeL_AAEL006806, AaeL_AAEL011318, AaeL_AAEL015372, AaeL_AAEL003437, AaeL_AAEL009630, AaeL_AAEL005605, AaeL_AAEL004566, AaeL_AAEL005054, AaeL_AAEL005384, AaeL_AAEL008605, AaeL_AAEL002207, AaeL_AAEL013382, AaeL_AAEL011713, AaeL_AAEL002087, AaeL_AAEL014556, AaeL_AAEL015053

Subsystem: Purine metabolism